Two-component system - Ligilactobacillus animalis
KEGG pathway lani02020
Organism: Ligilactobacillus animalis (Prokaryotes > Bacteria > Bacilli > Ligilactobacillus)
Projected from a reference pathway through KEGG orthologs, so not all of it need apply to this organism.
Only part of this genome's gene assignments is listed here.
Class: Environmental Information Processing > Signal transduction

Genes
cydB (FAX13_07935): cytochrome bd ubiquinol oxidase subunit II [K00426; EC 7.1.1.7]
glnA (FAX13_04450): glutamine synthetase [K01915; EC 6.3.1.2]
pstS (FAX13_02655): phosphate transport system substrate-binding protein [K02040]
dnaA (FAX13_00005): chromosomal replication initiator protein [K02313]
rpoN (FAX13_06805): RNA polymerase sigma-54 factor [K03092]
dltA (FAX13_04365): D-alanine--poly(phosphoribitol) ligase subunit 1 [K03367; EC 6.1.1.13]
dltB (FAX13_04370): membrane protein involved in D-alanine export [K03739]
dltD (FAX13_04380): D-alanine transfer protein [K03740]
walK (FAX13_00460): two-component system, OmpR family, sensor histidine kinase VicK [K07652; EC 2.7.13.3]
FAX13_07120: response regulator transcription factor [K07693]
FAX13_00270: response regulator transcription factor [K07707]
FAX13_10675: LytTR family transcriptional regulator [K07707]
dltC (FAX13_04375): D-alanine--poly(phosphoribitol) ligase subunit 2 [K14188; EC 6.1.1.13]
mprF (FAX13_02130): phosphatidylglycerol lysyltransferase [K14205; EC 2.3.2.3]
FAX13_09935: hypothetical protein [K20492]
